Organism: Vaccinium macrocarpon
Source: MapMan bin assignment (PLAZA 5.0)

Genes assigned to this bin (1):
- vmacro15431

MapMan bin: Amino acid metabolism > degradation > branched-chain amino acid > acyl-CoA dehydrogenase oxidation > ETF electron transfer flavoprotein heterodimer > subunit beta
Identifier: 4.2.7.8.1.2
Parent bin: Amino acid metabolism > degradation > branched-chain amino acid > acyl-CoA dehydrogenase oxidation > ETF electron transfer flavoprotein heterodimer
